Organism: Micromonospora pallida. Proteins placed by automatic annotation (unreviewed entries).

Sub-pathway: D-xylulose 5-phosphate from L-arabinose (bacterial route)
Step 1 of 3: L-arabinose isomerase (EC 5.3.1.4). Genes: araA (GA0074692_2552, A0A1C6SGE1)
  beta-L-arabinopyranose = L-ribulose [RHEA:14821]
Step 2 of 3: ribulokinase (EC 2.7.1.16). Genes: araB (GA0074692_2554, A0A1C6SGR3)
  D-ribulose + ATP = D-ribulose 5-phosphate + ADP + H(+) [RHEA:17601]
  L-ribulose + ATP = L-ribulose 5-phosphate + ADP + H(+) [RHEA:22072]

Pathway: L-arabinose degradation via L-ribulose (carbohydrate degradation) in Micromonospora pallida.
